Organism: Arabidopsis thaliana
Source: MapMan bin assignment (Mercator4 X4, Ensembl Plants 39)

Genes assigned to this bin (1):
- IM (Alternative oxidase family protein)

MapMan bin: Photosynthesis > photophosphorylation > chlororespiration > PTOX terminal oxidase
Identifier: 1.1.8.2
Parent bin: Photosynthesis > photophosphorylation > chlororespiration
